A KEGG organism pathway
Organism: Shigella dysenteriae 1617 (serotype 1) (Prokaryotes > Bacteria > Enterobacteria > Shigella)
Derived from the reference map by orthology, which does not show that the pathway is active here.

## Genes
- Asd1617_00144: D-alanine--D-alanine ligase [K01921; EC 6.3.2.4]
- Asd1617_00474: D-alanine--D-alanine ligase [K01921; EC 6.3.2.4]
- Asd1617_01606: Alanine racemase, catabolic [K01775; EC 5.1.1.1]
- Asd1617_05947: Alanine racemase, biosynthetic [K01775; EC 5.1.1.1]
- Asd1617_00137: UDP-N-acetylmuramoyl-tripeptide--D-alanyl-D-alanine ligase [K01929; EC 6.3.2.10]
- Asd1617_00138: Phospho-N-acetylmuramoyl-pentapeptide-transferase [K01000; EC 2.7.8.13]
- Asd1617_00142: UDP-N-acetylglucosamine--N-acetylmuramyl-(pentapeptide) pyrophosphoryl-undecaprenol N-acetylglucosamine transferase [K02563; EC 2.4.1.227]

This pathway is Vancomycin resistance - Shigella dysenteriae 1617 (serotype 1).
KEGG pathway sdz01502
Class: Human Diseases > Drug resistance: antimicrobial

Vancomycin (VCM) is a glycopeptide antibiotic agent that inhibits the synthesis of peptidolgycan in the production of bacterial cell walls. It is active in most Gram-positive bacteria and acts by binding to the D-Ala-D-Ala C-terminus of pentapeptide, thus blocking the addition of subunits to the peptidoglycan backbone. The resistance to VCM was first described among enterococci in the late 1980s in Europe. Subsequently, vancomycin-resistant enteococci (VRE) have been observed in many countries. The genes encoding resistance are carried on plasmids that can tranfer themselves from cell to cell and on tranponsons that can jump from plamids to the chromosome. Up to now, at least six resistance operon types are characterized, namely VanA, VanB, VanC, VanD, VanE and VanG. The VanA and VanB operons are detected on plasmids or in the chromosome, whereas the rest are found in the chromosome. In addition, Streptomyces, which is non-pathogenic, non-glycopeptide-producing actinomycete, also shows high-level resistance to VCM. In Streptomyces, novel genes (vanK and vanJ) are characterized with no counterparts found in the resistance clusters of pathogenic bacteria. The expression of vancomycin resistance pathway is induced by the VanS-VanR two component system, and D-Ala-D-Lac or D-Ala-D-Ser dipsipeptides are formed in place of D-Ala-D-Ala dipeptide. Thus, VCM cannot bind to pentadepsipeptide[D-Lac] or pentadepsipeptide[D-Ser]. The D-Ala-D-Lac variation shows high levels of resistance to VCM, especially in VanA type, wheras the D-Ala-D-Ser variation shows low levels of resistance. The modified pepidoglycan can interact with cross-linking enzymes (PBPs), thus cell wall is successfully formed.
